Organism: Lacimicrobium alkaliphilum. Proteins placed by automatic annotation (unreviewed entries).

Sub-pathway: GDP-alpha-D-mannose from alpha-D-mannose 1-phosphate (GTP route)
Step 1 of 1: mannose-1-phosphate guanylyltransferase (EC 2.7.7.13). Genes: cpsB (AT746_05265, A0A0U2QKH9)
  alpha-D-mannose 1-phosphate + GTP + H(+) = GDP-alpha-D-mannose + diphosphate [RHEA:15229]

Pathway: GDP-alpha-D-mannose biosynthesis (nucleotide-sugar biosynthesis) in Lacimicrobium alkaliphilum.
